Purine biosynthesis in Mycolicibacter sinensis JDM601

Genome GCF_000214155.1 (Actinomycetota); 18 of 20 orthologous groups present.

- PurF, Glutamine phosphoribosylpyrophosphate amidotransferase (COG0034; EC 2.4.2.14): JDM601_RS17830 (WP_041318776.1, 505 aa)
  5-phospho-beta-D-ribosylamine + L-glutamate + diphosphate = 5-phospho-alpha-D-ribose 1-diphosphate + L-glutamine + H2O
- PurD, Phosphoribosylamine-glycine ligase (COG0151; EC 6.3.4.13): JDM601_RS17970 (WP_041320211.1, 422 aa)
  5-phospho-beta-D-ribosylamine + glycine + ATP = N(1)-(5-phospho-beta-D-ribosyl)glycinamide + ADP + phosphate + H(+)
- PurN, Folate-dependent phosphoribosylglycinamide formyltransferase (COG0299; EC 2.1.2.2): JDM601_RS04560 (WP_041317226.1, 208 aa)
  N(1)-(5-phospho-beta-D-ribosyl)glycinamide + (6R)-10-formyltetrahydrofolate = N(2)-formyl-N(1)-(5-phospho-beta-D-ribosyl)glycinamide + (6S)-5,6,7,8-tetrahydrofolate + H(+)
- PurT, Formate-dependent phosphoribosylglycinamide formyltransferase (COG0027; EC 2.1.2.-): JDM601_RS01830 (WP_013827309.1, 421 aa)
- PurU, Formyltetrahydrofolate hydrolase (COG0788; EC 3.5.1.10): JDM601_RS13370 (WP_013829589.1, 297 aa)
  (6R)-10-formyltetrahydrofolate + H2O = (6S)-5,6,7,8-tetrahydrofolate + formate + H(+)
- PurL1, Phosphoribosylformylglycinamidine (FGAM) synthase, synthetase domain (COG0046; EC 6.3.5.3): JDM601_RS17845 (WP_013830494.1, 767 aa)
  N(2)-formyl-N(1)-(5-phospho-beta-D-ribosyl)glycinamide + L-glutamine + ATP + H2O = 2-formamido-N(1)-(5-O-phospho-beta-D-ribosyl)acetamidine + L-glutamate + ADP + phosphate + H(+)
- PurL2, Phosphoribosylformylglycinamidine (FGAM) synthase, glutamine amidotransferase domain (COG0047; EC 6.3.5.3): JDM601_RS17865 (WP_013830498.1, 224 aa)
  N(2)-formyl-N(1)-(5-phospho-beta-D-ribosyl)glycinamide + L-glutamine + ATP + H2O = 2-formamido-N(1)-(5-O-phospho-beta-D-ribosyl)acetamidine + L-glutamate + ADP + phosphate + H(+)
- PurS, Phosphoribosylformylglycinamidine (FGAM) synthase, PurS subunit (COG1828; EC 6.3.5.3): JDM601_RS17870 (WP_013830499.1, 79 aa)
  N(2)-formyl-N(1)-(5-phospho-beta-D-ribosyl)glycinamide + L-glutamine + ATP + H2O = 2-formamido-N(1)-(5-O-phospho-beta-D-ribosyl)acetamidine + L-glutamate + ADP + phosphate + H(+)
- PurM, Phosphoribosylaminoimidazole (AIR) synthetase (COG0150; EC 6.3.3.1): JDM601_RS17755 (WP_013830476.1, 363 aa)
  2-formamido-N(1)-(5-O-phospho-beta-D-ribosyl)acetamidine + ATP = 5-amino-1-(5-phospho-beta-D-ribosyl)imidazole + ADP + phosphate + H(+)
- PurK, Phosphoribosylaminoimidazole carboxylase (NCAIR synthetase) (COG0026; EC 6.3.4.18): JDM601_RS15240 (WP_085975724.1, 414 aa)
  5-amino-1-(5-phospho-beta-D-ribosyl)imidazole + hydrogencarbonate + ATP = 5-carboxyamino-1-(5-phospho-D-ribosyl)imidazole + ADP + phosphate + 2 H(+)
- PurE, Phosphoribosylcarboxyaminoimidazole (NCAIR) mutase (COG0041; EC 5.4.99.18): JDM601_RS15235 (WP_013829961.1, 171 aa)
  5-carboxyamino-1-(5-phospho-D-ribosyl)imidazole + H(+) = 5-amino-1-(5-phospho-D-ribosyl)imidazole-4-carboxylate
- PurC, Phosphoribosylaminoimidazole-succinocarboxamide (SAICAR) synthase (COG0152; EC 6.3.2.6): JDM601_RS17905 (WP_013830506.1, 298 aa)
  5-amino-1-(5-phospho-D-ribosyl)imidazole-4-carboxylate + L-aspartate + ATP = (2S)-2-[5-amino-1-(5-phospho-beta-D-ribosyl)imidazole-4-carboxamido]succinate + ADP + phosphate + 2 H(+)
- PurB, Adenylosuccinate lyase (COG0015; EC 4.3.2.2): JDM601_RS13655 (WP_041318311.1, 399 aa), JDM601_RS17935 (WP_013830512.1, 472 aa)
  (1) N(6)-(1,2-dicarboxyethyl)-AMP = fumarate + AMP. (2) (2S)-2-[5-amino-1-(5-phospho-beta-D-ribosyl)imidazole-4-carboxamido]succinate = 5-amino-1-(5-phospho-beta-D-ribosyl)imidazole-4-carboxamide + fumarate
- PurH, Phosphoribosylaminoimidazolecarboxamide formyltransferase (AICAR transformylase) (COG0138; EC 2.1.2.3): JDM601_RS04565 (WP_013827847.1, 521 aa)
  (6R)-10-formyltetrahydrofolate + 5-amino-1-(5-phospho-beta-D-ribosyl)imidazole-4-carboxamide = 5-formamido-1-(5-phospho-D-ribosyl)imidazole-4-carboxamide + (6S)-5,6,7,8-tetrahydrofolate
- PurA, Adenylosuccinate synthase (COG0104; EC 6.3.4.4): JDM601_RS01810 (WP_013827305.1, 442 aa)
  IMP + L-aspartate + GTP = N(6)-(1,2-dicarboxyethyl)-AMP + GDP + phosphate + 2 H(+)
- GuaB, IMP dehydrogenase/GMP reductase (COG0516; EC 1.1.1.205): JDM601_RS09775 (WP_013828865.1, 478 aa), JDM601_RS16155 (WP_193374478.1, 375 aa), JDM601_RS16160 (WP_013830152.1, 488 aa)
  IMP + NAD(+) + H2O = XMP + NADH + H(+)
- GuaA1, GMP synthase, glutamine amidotransferase domain (COG0518; EC 6.3.5.2): JDM601_RS16135 (WP_041320140.1, 521 aa)
  XMP + L-glutamine + ATP + H2O = GMP + L-glutamate + AMP + diphosphate + 2 H(+)
- GuaA2, GMP synthase, PP-ATPase domain/subunit (COG0519; EC 6.3.5.2): JDM601_RS16135 (WP_041320140.1, 521 aa)
  XMP + L-glutamine + ATP + H2O = GMP + L-glutamate + AMP + diphosphate + 2 H(+)
Not found in this genome: PurP (COG1759), PurO (COG3363)
